A KEGG organism pathway
Organism: Castanea sativa (European chestnut) (Eukaryotes > Plants > Eudicots > Beech family)
Derived from the reference map by orthology, which does not show that the pathway is active here.
Only part of this genome's gene assignments is listed here.

[Reaction sequence 1 (genes listed for only part of it)]
Step 1: GTP => (8S)-3',8-Cyclo-7,8-dihydroguanosine 5'-triphosphate. GTP + S-Adenosyl-L-methionine + Reduced acceptor <=> (8S)-3',8-Cyclo-7,8-dihydroguanosine 5'-triphosphate + 5'-Deoxyadenosine + L-Methionine + Acceptor (R09394, EC 4.1.99.22). Catalysed by GTP 3',8-cyclase: 142617122.
Step 2: (8S)-3',8-Cyclo-7,8-dihydroguanosine 5'-triphosphate => Precursor Z. (8S)-3',8-Cyclo-7,8-dihydroguanosine 5'-triphosphate + H2O <=> Precursor Z + Diphosphate (R11372, EC 4.6.1.17). Catalysed by cyclic pyranopterin monophosphate synthase: 142617443.
Step 3: Precursor Z => Molybdopterin. Reaction R09395.
Step 4: Molybdopterin => Adenylated molybdopterin. ATP + Molybdopterin <=> Diphosphate + Adenylated molybdopterin (R09726, EC 2.7.7.75). Catalysed by gephyrin: 142607798.
Step 5: Adenylated molybdopterin => Molybdoenzyme molybdenum cofactor. Adenylated molybdopterin + Molybdate <=> Molybdoenzyme molybdenum cofactor + AMP + H2O (R09735, EC 2.10.1.1). Catalysed by gephyrin: 142607798.

[Further reactions]
  GTP => Formamidopyrimidine nucleoside triphosphate. GTP + H2O <=> Formamidopyrimidine nucleoside triphosphate (R00428, EC 3.5.4.16). Catalysed by GTP cyclohydrolase IA: 142620982.
  Formamidopyrimidine nucleoside triphosphate => 2,5-Diaminopyrimidine nucleoside triphosphate. Formamidopyrimidine nucleoside triphosphate + H2O <=> 2,5-Diaminopyrimidine nucleoside triphosphate + Formate (R05046, EC 3.5.4.16). Catalysed by GTP cyclohydrolase IA: 142620982.
  2,5-Diaminopyrimidine nucleoside triphosphate <=> 2,5-Diamino-6-(5'-triphosphoryl-3',4'-trihydroxy-2'-oxopentyl)-amino-4-oxopyrimidine (R05048, EC 3.5.4.16). Catalysed by GTP cyclohydrolase IA: 142620982.
  2,5-Diamino-6-(5'-triphosphoryl-3',4'-trihydroxy-2'-oxopentyl)-amino-4-oxopyrimidine => 7,8-Dihydroneopterin 3'-triphosphate. 7,8-Dihydroneopterin 3'-triphosphate + H2O <=> 2,5-Diamino-6-(5'-triphosphoryl-3',4'-trihydroxy-2'-oxopentyl)-amino-4-oxopyrimidine (R04639, EC 3.5.4.16). Catalysed by GTP cyclohydrolase IA: 142620982.
  7,8-Dihydroneopterin 3'-triphosphate => 7,8-Dihydroneopterin. 7,8-Dihydroneopterin 3'-triphosphate + 3 H2O <=> 7,8-Dihydroneopterin + 3 Orthophosphate (R04620, EC 3.1.3.1). Catalysed by alkaline phosphatase D: 142640074.
  GTP => 2,5-Diamino-6-(5-phospho-D-ribosylamino)pyrimidin-4(3H)-one. GTP + 4 H2O <=> Formate + 2,5-Diamino-6-(5-phospho-D-ribosylamino)pyrimidin-4(3H)-one + 2 Orthophosphate (R00425, EC 3.5.4.25). Catalysed by 3,4-dihydroxy 2-butanone 4-phosphate synthase / GTP cyclohydrolase II: 142625100, 142643448.
  6-Pyruvoyltetrahydropterin => 6-Lactoyl-5,6,7,8-tetrahydropterin. 6-Lactoyl-5,6,7,8-tetrahydropterin + NADP+ <=> 6-Pyruvoyltetrahydropterin + NADPH + H+ (R04285, EC 1.1.1.184). Catalysed by carbonyl reductase 1: 142630200.
  Sepiapterin => 7,8-Dihydrobiopterin. 7,8-Dihydrobiopterin + NADP+ <=> Sepiapterin + NADPH + H+ (R02975, EC 1.1.1.184). Catalysed by carbonyl reductase 1: 142630200.
  Molybdoenzyme molybdenum cofactor => Thio-molybdenum cofactor. Molybdoenzyme molybdenum cofactor + L-Cysteine + Reduced acceptor + H+ <=> Thio-molybdenum cofactor + L-Alanine + H2O + Acceptor (R11583, EC 2.8.1.9). Catalysed by molybdenum cofactor sulfurtransferase: 142615804.
  Chorismate => 4-Amino-4-deoxychorismate. Chorismate + L-Glutamine <=> 4-Amino-4-deoxychorismate + L-Glutamate (R01716, EC 2.6.1.85). Catalysed by para-aminobenzoate synthetase: 142640825.
  4-Amino-4-deoxychorismate => 4-Aminobenzoate. 4-Amino-4-deoxychorismate <=> 4-Aminobenzoate + Pyruvate (R05553, EC 4.1.3.38). Catalysed by 4-amino-4-deoxychorismate lyase: 142611838, 142638419.
  THF-polyglutamate => Tetrahydrofolate. THF-polyglutamate + (n-1) H2O <=> Tetrahydrofolate + (n-1) L-Glutamate (R04242, EC 3.4.19.9). Catalysed by gamma-glutamyl hydrolase: 142640461.

Name of this pathway: Folate biosynthesis - Castanea sativa (European chestnut)
KEGG pathway csaa00790
Class: Metabolism > Metabolism of cofactors and vitamins
